beta-Alanine metabolism - Marinovum algicola
KEGG pathway malg00410
Organism: Marinovum algicola (Prokaryotes > Bacteria > Alphaproteobacteria > Marinovum)
Derived from the reference map by orthology, which does not show that the pathway is active here.
Class: Metabolism > Metabolism of other amino acids

Pyrimidine degradation, uracil => beta-alanine, thymine => 3-aminoisobutanoate (module M00046, complete in this genome):
Step 1: Uracil <=> 5,6-Dihydrouracil. 5,6-Dihydrouracil + NAD+ <=> Uracil + NADH + H+ (R00977, EC 1.3.1.1). Catalysed by dihydropyrimidine dehydrogenase (NAD+) subunit PreT: MALG_04750; dihydropyrimidine dehydrogenase (NAD+) subunit PreA: MALG_04749.
Step 2: 5,6-Dihydrouracil <=> 3-Ureidopropionate. 5,6-Dihydrouracil + H2O <=> 3-Ureidopropionate (R02269, EC 3.5.2.2). Catalysed by dihydropyrimidinase: MALG_04745, MALG_04119.
Step 3: 3-Ureidopropionate <=> beta-Alanine. 3-Ureidopropionate + H2O <=> beta-Alanine + CO2 + Ammonia (R00905, EC 3.5.1.6). Catalysed by beta-ureidopropionase / N-carbamoyl-L-amino-acid hydrolase: MALG_04747, MALG_00214.
Step 4: New starting compound: Thymine => (R)-5,6-Dihydrothymine. (R)-5,6-Dihydrothymine + NAD+ <=> Thymine + NADH + H+ (R11026, EC 1.3.1.1). Catalysed by dihydropyrimidine dehydrogenase (NAD+) subunit PreT: MALG_04750; dihydropyrimidine dehydrogenase (NAD+) subunit PreA: MALG_04749.
Step 5: (R)-5,6-Dihydrothymine => (R)-3-Ureidoisobutyrate. (R)-5,6-Dihydrothymine + H2O <=> (R)-3-Ureidoisobutyrate (R03055, EC 3.5.2.2). Catalysed by dihydropyrimidinase: MALG_04745, MALG_04119.
Step 6: (R)-3-Ureidoisobutyrate => (R)-3-Amino-2-methylpropanoate. (R)-3-Ureidoisobutyrate + H2O <=> (R)-3-Amino-2-methylpropanoate + CO2 + Ammonia (R04666, EC 3.5.1.6). Catalysed by beta-ureidopropionase / N-carbamoyl-L-amino-acid hydrolase: MALG_04747, MALG_00214.

Further reactions:
  Propenoyl-CoA <=> 3-Hydroxypropionyl-CoA. 3-Hydroxypropionyl-CoA <=> Propenoyl-CoA + H2O (R03045, EC 4.2.1.17). Catalysed by 3-hydroxyacyl-CoA dehydrogenase / enoyl-CoA hydratase / 3-hydroxybutyryl-CoA epimerase: MALG_02529, MALG_00279.
  3-Oxopropanoate => Acetyl-CoA. 3-Oxopropanoate + CoA + NAD+ <=> Acetyl-CoA + CO2 + NADH + H+ (R00705, EC 1.2.1.18, 1.2.1.27). Catalysed by malonate-semialdehyde dehydrogenase (acetylating) / methylmalonate-semialdehyde dehydrogenase: MALG_01958.
  3-Oxopropanoate => Acetyl-CoA. 3-Oxopropanoate + CoA + NADP+ <=> Acetyl-CoA + CO2 + NADPH + H+ (R00706, EC 1.2.1.18). Catalysed by malonate-semialdehyde dehydrogenase (acetylating) / methylmalonate-semialdehyde dehydrogenase: MALG_01958.
  beta-Alanine <=> 3-Oxopropanoate. beta-Alanine + 2-Oxoglutarate <=> 3-Oxopropanoate + L-Glutamate (R00908, EC 2.6.1.19). Catalysed by 4-aminobutyrate aminotransferase / (S)-3-amino-2-methylpropionate transaminase / 5-aminovalerate transaminase: MALG_01141.
  beta-Alanine => Pantothenate. ATP + (R)-Pantoate + beta-Alanine <=> AMP + Diphosphate + Pantothenate (R02473, EC 6.3.2.1). Catalysed by pantoate--beta-alanine ligase: MALG_00389, MALG_03669.
  Malonyl-CoA => Acetyl-CoA. Malonyl-CoA <=> Acetyl-CoA + CO2 (R00233, EC 4.1.1.9). Catalysed by malonyl-CoA decarboxylase: MALG_04038, MALG_00164.
  3-Aminopropanal => beta-Alanine. 3-Aminopropanal + NAD+ + H2O <=> beta-Alanine + NADH + H+ (R00904, EC 1.2.1.3). Catalysed by aldehyde dehydrogenase (NAD+): MALG_03430, MALG_03453, MALG_00387.
  4-Aminobutyraldehyde => 4-Aminobutanoate. 4-Aminobutyraldehyde + NAD+ + H2O <=> 4-Aminobutanoate + NADH + H+ (R02549, EC 1.2.1.3). Catalysed by aldehyde dehydrogenase (NAD+): MALG_03430, MALG_03453, MALG_00387.

Modules complete in this genome:
  Pyrimidine degradation, uracil => beta-alanine, thymine => 3-aminoisobutanoate (M00046)
